Aminobenzoate degradation - Polynucleobacter yangtzensis
KEGG pathway pyt00627
Organism: Polynucleobacter yangtzensis (Prokaryotes > Bacteria > Betaproteobacteria > Polynucleobacter)
Derived from the reference map by orthology, which does not show that the pathway is active here.
Class: Metabolism > Xenobiotics biodegradation and metabolism

Reactions
  Crotonoyl-CoA => (S)-3-Hydroxybutanoyl-CoA. (S)-3-Hydroxybutanoyl-CoA <=> Crotonoyl-CoA + H2O (R03026, EC 4.2.1.17). Catalysed by enoyl-CoA hydratase: PKF023_01570.
  3-Hydroxyaminophenol <=> Aminohydroquinone (R06988, EC 5.4.4.3). Catalysed by 3-(hydroxyamino)phenol mutase: glnA (PKF023_07630).
  3-Hydroxyaminophenol <=> 4-Aminocatechol (R09284, EC 5.4.4.3). Catalysed by 3-(hydroxyamino)phenol mutase: glnA.
